A KEGG organism pathway
Organism: Homalodisca vitripennis (glassy-winged sharpshooter) (Eukaryotes > Animals > Insects > other Insecta)
Derived from the reference map by orthology, which does not show that the pathway is active here.

Reactions:
* L-Selenocysteine => L-Alanine + Hydrogen selenide. L-Selenocysteine + Reduced acceptor <=> Hydrogen selenide + L-Alanine + Acceptor (R03599, EC 4.4.1.16). Catalysed by selenocysteine lyase: 124366291.
* Hydrogen selenide => Selenophosphoric acid. ATP + Hydrogen selenide + H2O <=> AMP + Selenophosphoric acid + Orthophosphate (R03595, EC 2.7.9.3). Catalysed by selenide, water dikinase: Sps1 (124355104), 124368736.
* O-Phosphoseryl-tRNA(Sec) + Selenophosphoric acid => L-Selenocysteinyl-tRNA(Sec). O-Phosphoseryl-tRNA(Sec) + Selenophosphoric acid + H2O <=> L-Selenocysteinyl-tRNA(Sec) + 2 Orthophosphate (R08224, EC 2.9.1.2). Catalysed by O-phospho-L-seryl-tRNASec:L-selenocysteinyl-tRNA synthase: 124353233, 124374239.
* Selenate => Adenylyl selenate. ATP + Selenate <=> Diphosphate + Adenylyl selenate (R04929, EC 2.7.7.4). Catalysed by 3'-phosphoadenosine 5'-phosphosulfate synthase: Papss (124357370).
* Se-Methyl-L-selenocysteine => Methaneselenol. Se-Methyl-L-selenocysteine + H2O <=> Pyruvate + Ammonia + Methaneselenol (R09366, EC 4.4.1.1, 4.4.1.13). Catalysed by kynurenine---oxoglutarate transaminase / cysteine-S-conjugate beta-lyase / glutamine---phenylpyruvate transaminase: 124360150, 124367126; cystathionine gamma-lyase: 124364181, 124364188.
* Se-Methyl-L-selenocysteine => Methylselenopyruvate. Se-Methyl-L-selenocysteine + 4-Methylthio-2-oxobutanoic acid <=> Methylselenopyruvate + L-Methionine (R09373, EC 2.6.1.-). Catalysed by kynurenine---oxoglutarate transaminase / cysteine-S-conjugate beta-lyase / glutamine---phenylpyruvate transaminase: 124360150, 124367126.
* L-Selenocystathionine => Selenohomocysteine. L-Selenocystathionine + H2O <=> Selenohomocysteine + Ammonia + Pyruvate (R04941, EC 4.4.1.13). Catalysed by kynurenine---oxoglutarate transaminase / cysteine-S-conjugate beta-lyase / glutamine---phenylpyruvate transaminase: 124360150, 124367126.
* L-Selenomethionine => Methaneselenol. L-Selenomethionine + H2O <=> Methaneselenol + Ammonia + 2-Oxobutanoate (R04770, EC 4.4.1.1). Catalysed by cystathionine gamma-lyase: 124364181, 124364188.
* L-Selenomethionine => Selenomethionyl-tRNA(Met). ATP + L-Selenomethionine + tRNA(Met) <=> AMP + Diphosphate + Selenomethionyl-tRNA(Met) (R04773, EC 6.1.1.10). Catalysed by methionyl-tRNA synthetase: MetRS-m (124356621), 124356865, 124356868.
* Selenite => Hydrogen selenide. Hydrogen selenide + 3 NADP+ + 3 H2O <=> Selenite + 3 NADPH + 5 H+ (R03596, EC 1.8.1.9). Catalysed by thioredoxin reductase (NADPH): Trxr1 (124368390), 124369942.
* L-Seryl-tRNA(Sec) => O-Phosphoseryl-tRNA(Sec). L-Seryl-tRNA(Sec) + ATP <=> O-Phosphoseryl-tRNA(Sec) + ADP (R08223, EC 2.7.1.164). Catalysed by O-phosphoseryl-tRNA(Sec) kinase: Pstk (124360441).
* Methylselenic acid => Methaneselenol. 2 NADPH + 2 H+ + Methylselenic acid <=> 2 NADP+ + 2 H2O + Methaneselenol (R09372, EC 1.8.1.9). Catalysed by thioredoxin reductase (NADPH): Trxr1, 124369942.

Name of this pathway: Selenocompound metabolism - Homalodisca vitripennis (glassy-winged sharpshooter)
KEGG pathway hvi00450
Class: Metabolism > Metabolism of other amino acids
